A KEGG organism pathway
Organism: Rivularia sp. PCC 7116 (Prokaryotes > Bacteria > Cyanobacteriota > Rivularia)
Projected from a reference pathway through KEGG orthologs, so not all of it need apply to this organism.

[Genes]
* Riv7116_0854: AMP-forming long-chain acyl-CoA synthetase [K01897; EC 6.2.1.3]
* Riv7116_2847: AMP-forming long-chain acyl-CoA synthetase [K01897; EC 6.2.1.3]
* Riv7116_3075: acyl-CoA synthetase (AMP-forming)/AMP-acid ligase II [K01897; EC 6.2.1.3]
* Riv7116_0715: Choline/Carnitine o-acyltransferase [K00624; EC 2.3.1.7]
* Riv7116_2211: serine-pyruvate aminotransferase/archaeal aspartate aminotransferase [K00830; EC 2.6.1.44, 2.6.1.45, 2.6.1.51]
* Riv7116_6547: isocitrate dehydrogenase (NADP) [K00031; EC 1.1.1.42]
* Riv7116_3634: superoxide dismutase [K04564; EC 1.15.1.1]
* Riv7116_6286: superoxide dismutase [K04564; EC 1.15.1.1]

This pathway is Peroxisome - Rivularia sp. PCC 7116.
KEGG pathway riv04146
Class: Cellular Processes > Transport and catabolism

Peroxisomes are essential organelles that play a key role in redox signalling and lipid homeostasis. They contribute to many crucial metabolic processes such as fatty acid oxidation, biosynthesis of ether lipids and free radical detoxification. The biogenesis of peroxisomes starts with the early peroxins PEX3, PEX16 and PEX19 and proceeds via several steps. The import of membrane proteins into peroxisomes needs PEX19 for recognition, targeting and insertion via docking at PEX3. Matrix proteins in the cytosol are recognized by peroxisomal targeting signals (PTS) and transported to the docking complex at the peroxisomal membrane. Peroxisomes' deficiencies lead to severe and often fatal inherited peroxisomal disorders (PD). PDs are usually classified in two groups. The first group is disorders of peroxisome biogenesis which include Zellweger syndrome, and the second group is single peroxisomal enzyme deficiencies.
